Organism: Helicobacter fennelliae MRY12-0050. Proteins placed by automatic annotation (unreviewed entries).

Sub-pathway: 7,8-dihydroneopterin triphosphate from GTP
Step 1 of 1: GTP cyclohydrolase I (EC 3.5.4.16). Genes: folE (HFN_0582, T1D2M4)
  GTP + H2O = 7,8-dihydroneopterin 3'-triphosphate + formate + H(+) [RHEA:17473]

Pathway: 7,8-dihydroneopterin triphosphate biosynthesis (cofactor biosynthesis) in Helicobacter fennelliae MRY12-0050.
